One subsystem of AGORA2 Dialister pneumosintes F0677, a genome-scale metabolic model of Dialister pneumosintes F0677, version 2.01: 12 reactions and 6 genes.

1. 1-deoxy-D-xylulose 5-phosphate synthase, EC 4.1.3.37
   Glyceraldehyde 3-phosphate + proton + Pyruvate => Carbon dioxide + 1-deoxy-D-xylulose 5-phosphate  (cytosol)
   Genes: BCB69_RS00460
   MetaNetX MNXR55306

2. 1-deoxy-D-xylulose reductoisomerase, reversible, EC 1.1.1.267
   1-deoxy-D-xylulose 5-phosphate + proton + Nicotinamide adenine dinucleotide phosphate - reduced <=> 2-C-methyl-D-erythritol 4-phosphate + Nicotinamide adenine dinucleotide phosphate  (cytosol)
   Genes: BCB69_RS03545
   MetaNetX MNXR1818

3. 2-C-methyl-D-erythritol 4-phosphate cytidylyltransferase, EC 2.7.7.60
   2-C-methyl-D-erythritol 4-phosphate + CTP + proton => 4-(cytidine 5-diphospho)-2-C-methyl-D-erythritol + Diphosphate  (cytosol)
   MetaNetX MNXR69431

4. 4-(cytidine 5-diphospho)-2-C-methyl-D-erythritol kinase, EC 2.7.1.148
   4-(cytidine 5-diphospho)-2-C-methyl-D-erythritol + ATP => 2-phospho-4-(cytidine 5-diphospho)-2-C-methyl-D-erythritol + ADP + proton  (cytosol)
   Genes: BCB69_RS05495
   MetaNetX MNXR1102

5. 2-C-methyl-D-erythritol 2,4-cyclodiphosphate synthase, EC 4.6.1.12
   2-phospho-4-(cytidine 5-diphospho)-2-C-methyl-D-erythritol => 2-C-methyl-D-erythritol 2,4-cyclodiphosphate + CMP  (cytosol)
   Genes: BCB69_RS02915
   MetaNetX MNXR3474

6. 2C-methyl-D-erythritol 2,4 cyclodiphosphate dehydratase, EC 1.17.7.1
   2-C-methyl-D-erythritol 2,4-cyclodiphosphate + Nicotinamide adenine dinucleotide - reduced => 1-hydroxy-2-methyl-2-(E)-butenyl 4-diphosphate + Water + Nicotinamide adenine dinucleotide  (cytosol)
   Genes: BCB69_RS03535
   MetaNetX MNXR55700

7. 1-hydroxy-2-methyl-2-(E)-butenyl 4-diphosphate reductase (dmpp), EC 1.17.1.2
   1-hydroxy-2-methyl-2-(E)-butenyl 4-diphosphate + proton + Nicotinamide adenine dinucleotide - reduced => Dimethylallyl diphosphate + Water + Nicotinamide adenine dinucleotide  (cytosol)
   Genes: BCB69_RS01650
   MetaNetX MNXR68731

8. 4-hydroxy-3-methylbut-2-enyl diphosphate reductase (NADP), reversible, EC 1.17.1.2
   1-hydroxy-2-methyl-2-(E)-butenyl 4-diphosphate + proton + Nicotinamide adenine dinucleotide phosphate - reduced <=> Dimethylallyl diphosphate + Water + Nicotinamide adenine dinucleotide phosphate  (cytosol)
   Genes: BCB69_RS01650
   MetaNetX MNXR71767

9. 1-hydroxy-2-methyl-2-(E)-butenyl 4-diphosphate reductase (ipdp), EC 1.17.1.2
   1-hydroxy-2-methyl-2-(E)-butenyl 4-diphosphate + proton + Nicotinamide adenine dinucleotide - reduced => Water + Isopentenyl diphosphate + Nicotinamide adenine dinucleotide  (cytosol)
   Genes: BCB69_RS01650
   MetaNetX MNXR55660

10. all-trans-Heptaprenyltransferase, EC 2.5.1.90
   all-trans-Heptaprenyl diphosphate + Isopentenyl diphosphate => all-trans-Octaprenyl diphosphate + Diphosphate  (cytosol)
   MetaNetX MNXR74518

11. prenyl transferase, EC 2.5.1.30
   Farnesyl diphosphate + 4 Isopentenyl diphosphate => all-trans-Heptaprenyl diphosphate + 4 Diphosphate  (cytosol)

12. isopentenyl-diphosphateNAD(P)+ oxidoreductase, EC 1.17.1.2
   1-hydroxy-2-methyl-2-(E)-butenyl 4-diphosphate + proton + Nicotinamide adenine dinucleotide phosphate - reduced => Water + Isopentenyl diphosphate + Nicotinamide adenine dinucleotide phosphate  (cytosol)
   Genes: BCB69_RS01650
   MetaNetX MNXR57060

Genes: BCB69_RS05495, BCB69_RS01650, BCB69_RS03545, BCB69_RS00460, BCB69_RS03535, BCB69_RS02915

Subsystem: Terpenoid backbone biosynthesis